Lipoprotein biosynthesis (diacylglyceryl transfer) in Ornithinibacillus halophilus

Class: Protein modification. Proteins placed by automatic annotation (unreviewed entries).

Member: phosphatidylglycerol--prolipoprotein diacylglyceryl transferase (EC 2.5.1.145). Genes: lgt (SAMN05216225_10072, A0A1M5F0S4)
  L-cysteinyl-[prolipoprotein] + a 1,2-diacyl-sn-glycero-3-phospho-(1'-sn-glycerol) = an S-1,2-diacyl-sn-glyceryl-L-cysteinyl-[prolipoprotein] + sn-glycerol 1-phosphate + H(+) [RHEA:56712]
